pyridoxal 5'-phosphate salvage I in Hypericibacter adhaerens
Subsystem of Hypericibacter-adhaerens (paromita98/RECONSTRUCTION-OF-GENOME-SCALE-METABOLIC-MODEL), a genome-scale metabolic model of Hypericibacter adhaerens. It holds 9 reactions and 11 genes.

- NADP + Pyridoxol <=> H+ + NADPH + Pyridoxal in the cytosol. Pyridoxine:NADP+ 4-oxidoreductase (EC 1.1.1.65), no gene assigned.
- ATP + Pyridoxal => H+ + ADP + Pyridoxal phosphate in the cytosol. ATP:pyridoxal 5'-phosphotransferase (EC 2.7.1.35), no gene assigned.
- NAD + Pyridoxine phosphate <=> H+ + NADH + Pyridoxal phosphate in the cytosol. pyridoxine 5'-phosphate oxidase (anaerboic (EC 1.4.3.5), encoded by NZ_CP042582_1_4187375_4186758.
- H2O + O2 + PM => H2O2 + NH3 + Pyridoxal in the cytosol. Pyridoxamine:oxygen oxidoreductase (deaminating) (EC 1.4.3.5), encoded by NZ_CP042582_1_4187375_4186758.
- O2 + Pyridoxol => H2O2 + Pyridoxal in the cytosol. Pyridoxine:oxygen oxidoreductase (deaminating) (EC 1.1.3.12), encoded by NZ_CP042582_1_1413706_1412099 or NZ_CP042582_1_1814470_1816086 or NZ_CP042582_1_2959219_2960829 or NZ_CP042582_1_4187375_4186758 or NZ_CP042582_1_4292105_4290672 or NZ_CP042582_1_4611159_4609540 or NZ_CP042582_1_4783368_4784954 or NZ_CP042582_1_5119920_5121512 or NZ_CP042582_1_5752021_5750396 or NZ_CP042582_1_5757628_5759265 or NZ_CP042582_1_869688_871274.
- ATP + Pyridoxol => H+ + ADP + Pyridoxine phosphate in the cytosol. ATP:pyridoxine 5'-phosphotransferase (EC 2.7.1.35), no gene assigned.
- O2 + Pyridoxine phosphate => H2O2 + Pyridoxal phosphate in the cytosol. Pyridoxine 5-phosphate:oxygen oxidoreductase (deaminating) (EC 1.4.3.5), encoded by NZ_CP042582_1_4187375_4186758.
- ATP + PM => H+ + ADP + Pyridoxamine phosphate in the cytosol. ATP:pyridoxal 5'-phosphotransferase (EC 2.7.1.35), no gene assigned.
- H2O + O2 + Pyridoxamine phosphate => H2O2 + NH3 + Pyridoxal phosphate in the cytosol. Pyridoxamine-5'-phosphate:oxygen oxidoreductase (deaminating) (EC 1.4.3.5), encoded by NZ_CP042582_1_4187375_4186758.